# LOC_Os01g09850 targets

Organism: Oryza sativa Japonica Group
Source: PlantRegMap
Method: promoter motif matches that lie in conserved elements or pass the FunTFBS conservation filter

Targets with a functional binding site (FunTFBS) (45):
LOC_Os01g02940, LOC_Os01g05530, LOC_Os01g18570, LOC_Os01g62960, LOC_Os01g65640, LOC_Os01g66730, LOC_Os01g66740, LOC_Os02g42374, LOC_Os02g47605, LOC_Os02g49480, LOC_Os02g50280, LOC_Os03g17710, LOC_Os03g21999, LOC_Os03g51150, LOC_Os03g55090, LOC_Os03g55890, LOC_Os03g60950, LOC_Os04g29370, LOC_Os04g58470, LOC_Os05g02020, LOC_Os05g02710, LOC_Os05g25060, LOC_Os06g01630, LOC_Os06g07700, LOC_Os06g19820,
LOC_Os06g23230, LOC_Os06g30620, LOC_Os06g40930, LOC_Os06g45850, LOC_Os07g25500, LOC_Os08g12110, LOC_Os08g19770, LOC_Os08g29640, LOC_Os08g29830, LOC_Os08g30610, LOC_Os09g08525, LOC_Os09g23620, LOC_Os09g36270, LOC_Os10g01984, LOC_Os10g39080, LOC_Os11g17970, LOC_Os11g24560, LOC_Os11g34200, LOC_Os12g39030, LOC_Os12g40260

Targets with a motif in a conserved element (128):
LOC_Os09g23140, LOC_Os06g50080, LOC_Os08g19230, LOC_Os09g23830, LOC_Os01g37710, LOC_Os11g08650, LOC_Os06g39752, LOC_Os03g23060, LOC_Os06g43620, LOC_Os04g53760, LOC_Os07g37550, LOC_Os03g05550, LOC_Os07g03120, LOC_Os06g12570, LOC_Os09g04690, LOC_Os01g46260, LOC_Os04g16830, LOC_Os12g37680, LOC_Os03g21060, LOC_Os08g02490, LOC_Os03g38540, LOC_Os02g02310, LOC_Os07g23920, LOC_Os01g68160, LOC_Os03g30519,
LOC_Os12g24084, LOC_Os09g34890, LOC_Os03g11240, LOC_Os02g52390, LOC_Os03g04480, LOC_Os06g19670, LOC_Os05g38030, LOC_Os12g21490, LOC_Os03g24560, LOC_Os06g33700, LOC_Os08g14090, LOC_Os05g36330, LOC_Os05g38940, LOC_Os09g15700, LOC_Os10g25730, LOC_Os04g39489, LOC_Os09g26210, LOC_Os10g01570, LOC_Os03g49140, LOC_Os09g38010, LOC_Os10g01530, LOC_Os02g07360, LOC_Os06g22870, LOC_Os03g46150, LOC_Os08g05160,
LOC_Os05g50140, LOC_Os12g34100, LOC_Os02g43790, LOC_Os11g38370, LOC_Os04g13500, LOC_Os07g09310, LOC_Os04g37720, LOC_Os08g25880, LOC_Os06g12200, LOC_Os04g19620, LOC_Os03g05760, LOC_Os03g01580, LOC_Os03g02570, LOC_Os07g30150, LOC_Os03g09840, LOC_Os06g36250, ChrUn.fgenesh.gene.27, LOC_Os10g42870, LOC_Os02g22710, LOC_Os12g34016, LOC_Os02g54050, LOC_Os05g12230, LOC_Os04g52330, LOC_Os03g10240, LOC_Os01g67240,
LOC_Os09g07120, LOC_Os12g17920, LOC_Os05g38990, LOC_Os02g25260, LOC_Os05g40240, LOC_Os04g30760, LOC_Os04g49350, LOC_Os09g10630, LOC_Os03g63980, LOC_Os10g33700, LOC_Os06g22470, LOC_Os02g02330, LOC_Os12g15660, LOC_Os01g70400, LOC_Os05g25900, LOC_Os07g08200, LOC_Os08g34870, LOC_Os08g14350, LOC_Os05g22860, LOC_Os08g14870, LOC_Os04g54940, LOC_Os01g23960, LOC_Os01g73940, LOC_Os02g17030, LOC_Os01g61710,
LOC_Os01g73750, LOC_Os06g07080, LOC_Os09g03580, LOC_Os05g34110, LOC_Os03g13730, LOC_Os11g35610, LOC_Os03g13030, LOC_Os06g37860, LOC_Os04g49060, LOC_Os04g08760, LOC_Os11g32160, LOC_Os01g10110, LOC_Os07g35510, LOC_Os10g12200, LOC_Os04g18540, LOC_Os04g31030, LOC_Os06g15560, LOC_Os07g17300, LOC_Os03g06930, LOC_Os01g23990, LOC_Os09g02340, LOC_Os04g26600, LOC_Os05g33730, LOC_Os09g28830, LOC_Os04g35620,
LOC_Os05g49430, LOC_Os07g36170, LOC_Os01g48030

Family: C2H2
